Edc3
Organism: Mus musculus (translated from human by orthology)
Evidence: text mining, prediction, high-throughput screens or automatic expansion of pathway diagrams; not curated as such by hand
Identifier: Q8K2D3
Protein name: Enhancer of mRNA-decapping protein 3

Text-mined or predicted regulation:
E2f4 (Transcription factor E2F4) regulates transcription of Edc3 [ARACNe-GTEx, ENCODE-proximal, HTRIdb, PAZAR, DoRothEA confidence D; PMID 17531812]
Transcription factors without a cited paper, each regulates transcription of Edc3: Cebpa, Ctcf, E2f1, Egr1, Ets1, Foxa1, Gata3, Hnf4a, Mitf, Tfap2c, Vdr [PAZAR, DoRothEA confidence D]